Lyases: carbon-oxygen lyases (EC 4.2) in the metabolic network rhea_HALVD of Haloferax volcanii (strain ATCC 29605 / DSM 3757 / JCM 8879 / NBRC 14742 / NCIMB 2012 / VKM B-1768 / DS2) (Halobacterium volcanii)

- 3-isopropylmalate dehydratase: (2S)-2-isopropylmalate <=> (2R,3S)-3-isopropylmalate [generic compartment 1]. Genes: leuC. EC 4.2.1.33
- tryptophan synthase: L-tryptophan + D-glyceraldehyde 3-phosphate + H2O <=> (1S,2R)-1-C-(indol-3-yl)glycerol 3-phosphate + L-serine [generic compartment 1]. Genes: trpA or trpB. EC 4.2.1.20
- 2-dehydro-3-deoxy-D-arabinonate dehydratase: 2-dehydro-3-deoxy-D-arabinonate <=> 2,5-dioxopentanoate + H2O [generic compartment 1]. Genes: HVO_RS00125. EC 4.2.1.141
- xylonate dehydratase: D-xylonate <=> 2-dehydro-3-deoxy-D-arabinonate + H2O [generic compartment 1]. Genes: HVO_RS00180. EC 4.2.1.82
